Carbohydrate-active enzymes of one genome, by CAZy family (locus or protein name [GenBank protein]).
Glycoside Hydrolases (GH) in 22 proteins; GlycosylTransferases (GT) in 45 proteins; Carbohydrate Esterases (CE) in 2 proteins; Carbohydrate-Binding Modules (CBM) in 9 proteins

GH13
  YBY_24400 [BBJ04591.1]
  YBY_14790 (AlgA) [BBJ03631.1]
  YBY_14740 (MalS) [BBJ03626.1]
GH13+CBM20
  YBY_00610 [BBJ02213.1]
GH23
  YBY_30160 [BBJ05167.1]
  YBY_23530 (MltF) [BBJ04504.1]
  YBY_27230 [BBJ04874.1]
GH23+CBM50+CBM50+CBM50
  YBY_18080 (MltD) [BBJ03959.1]
GH57
  YBY_18940 [BBJ04045.1]
GH73
  YBY_21430 (FlgJ) [BBJ04294.1]
GH77
  YBY_18950 [BBJ04046.1]
GH84
  YBY_35090 [BBJ05660.1]
GH103
  YBY_36240 [BBJ05775.1]
GH166+CE21
  YBY_04630 (PelA) [BBJ02615.1]
GH186
  YBY_01040 (OpgD) [BBJ02256.1]
  YBY_16830 (MdoG) [BBJ03834.1]
GHnc
  YBY_27070 [BBJ04858.1]
  YBY_25140 [BBJ04665.1]
  YBY_14420 [BBJ03594.1]
  YBY_08290 (RlpA) [BBJ02981.1]
GT2
  YBY_17130 [BBJ03864.1]
  YBY_06640 [BBJ02816.1]
  YBY_02440 [BBJ02396.1]
  YBY_23790 [BBJ04530.1]
  YBY_16850 (OpgH) [BBJ03836.1]
  YBY_01050 (MdoH) [BBJ02257.1]
  YBY_06690 [BBJ02821.1]
  YBY_21760 [BBJ04327.1]
  YBY_17140 [BBJ03865.1]
  YBY_17060 [BBJ03857.1]
GT4
  YBY_17070 [BBJ03858.1]
  YBY_17090 (fragment) [BBJ03860.1]
  YBY_17020 [BBJ03853.1]
  YBY_36630 [BBJ05814.1]
  YBY_09130 [BBJ03065.1]
  YBY_06660 [BBJ02818.1]
  YBY_16990 [BBJ03850.1]
  YBY_06710 (LpsB) [BBJ02823.1]
  YBY_06520 [BBJ02804.1]
  YBY_16770 (fragment) [BBJ03828.1]
  YBY_04580 (PelF) [BBJ02610.1]
  YBY_06650 [BBJ02817.1]
  YBY_06700 (LpsE) [BBJ02822.1]
  YBY_17050 (fragment) [BBJ03856.1]
  YBY_24670 (fragment) [BBJ04618.1]
  YBY_18790 [BBJ04030.1]
  YBY_24720 (fragment) [BBJ04623.1]
  YBY_24660 (RfpB) [BBJ04617.1]
GT5
  YBY_18910 (GlgA) [BBJ04042.1]
GT9
  YBY_06590 (WaaC) [BBJ02811.1]
  YBY_06630 (RfaF) [BBJ02815.1]
GT19
  YBY_24000 (LpxB) [BBJ04551.1]
GT28
  YBY_07880 (MurG) [BBJ02940.1]
GT30
  YBY_06740 (KdtA) [BBJ02826.1]
GT35
  YBY_18980 [BBJ04049.1]
  YBY_18900 [BBJ04041.1]
GT51
  YBY_27540 (MtgA) [BBJ04905.1]
  YBY_06980 (MrcA) [BBJ02850.1]
  YBY_05430 (MrcB) [BBJ02695.1]
GT81
  YBY_24410 [BBJ04592.1]
GT119
  YBY_07870 (FtsW) [BBJ02939.1]
  YBY_08280 [BBJ02980.1]
GT121
  YBY_06530 [BBJ02805.1]
GTnc
  YBY_16980 [BBJ03849.1]
  YBY_17170 [BBJ03868.1]
CE11
  YBY_07940 (LpxC) [BBJ02946.1]
CBM41+CBM48+GH13
  YBY_14620 [BBJ03614.1]
CBM48+GH13
  YBY_18920 (GlgB) [BBJ04043.1]
CBM50
  YBY_00940 [BBJ02246.1]
  YBY_25980 [BBJ04749.1]
  YBY_23100 [BBJ04461.1]
  YBY_10690 [BBJ03221.1]

This is Marinobacter nauticus YB03.